# RNA biosynthesis > transcriptional regulation > AP2/ERF  transcription factor superfamily > transcription factor (AP2)

Organism: Vaccinium macrocarpon
Source: MapMan bin assignment (PLAZA 5.0)

Genes assigned to this bin (16):
- vmacro03145
- vmacro04184
- vmacro04598
- vmacro05312
- vmacro07841
- vmacro08690
- vmacro13127
- vmacro14485
- vmacro15034
- vmacro16840
- vmacro17963
- vmacro18010
- vmacro18551
- vmacro19075
- vmacro19575
- vmacro21414

Identifier: 15.5.7.3
Parent bin: RNA biosynthesis > transcriptional regulation > AP2/ERF  transcription factor superfamily
